Organism: Schizosaccharomyces pombe

Inferred computationally, by protein orthology, from the curated human pathway; names of forms and residue numbers follow that pathway's proteins.

Steps:

1. T-type VDCC bind T-type VDCC blockers
Equation: T-type VDCC blockers [extracellular region] + cch1 [plasma membrane] -> T-type VDCC:T-type VDCC blockers [plasma membrane]
Where:
  T-type VDCC blockers = any of mibefradil, benidipine, bepridil, butamben, cinnarizine, felodipine, flunarizine, manidipine, zonisamide, ethosuximide, methsuximide, paramethadione, trimethadione
  mibefradil = mibefradil [Guide to Pharmacology:2522]
  benidipine = benidipine [Guide to Pharmacology:10159]
  bepridil = bepridil [Guide to Pharmacology:2337]
  butamben = butamben [PubChem Compound:2482]
  cinnarizine = cinnarizine [Guide to Pharmacology:9072]
  felodipine = felodipine [Guide to Pharmacology:4190]
  flunarizine = flunarizine [PubChem Compound:941361]
  manidipine = manidipine [Guide to Pharmacology:11739]
  zonisamide = zonisamide [Guide to Pharmacology:7047]
  ethosuximide = ethosuximide [Guide to Pharmacology:7182]
  methsuximide = Methsuximide [PubChem Compound:6476]
  paramethadione = paramethadione [PubChem Compound:8280]
  trimethadione = trimethadione [Guide to Pharmacology:7316]
  T-type VDCC:T-type VDCC blockers = complex of T-type VDCC blockers, cch1
References, PMID: 24872348, 26362469, 23834404, 9481611, 10991994, 18974361

Genes (1): cch1

These steps make up the pathway: Smooth Muscle Contraction
Reactome R-SPO-445355; GO: muscle contraction (GO:0006936)

Part of: Muscle contraction

References, PMID: 18596210, 10679361, 14627618